# Lepidopterella palustris v1.0 (Leppa1)

Carbohydrate-active enzymes of this genome, by CAZy family (JGI protein ids).
Taxonomy ID: 741139
Lineage: cellular organisms; Eukaryota; Opisthokonta; Fungi; Dikarya; Ascomycota; saccharomyceta; Pezizomycotina; leotiomyceta; dothideomyceta; Dothideomycetes; Pleosporomycetidae; Mytilinidiales; Argynnaceae; Lepidopterella
PMID: 27601008
Glycoside Hydrolases (GH) in 188 proteins; GlycosylTransferases (GT) in 105 proteins; Polysaccharide Lyases (PL) in 2 proteins; Carbohydrate Esterases (CE) in 10 proteins; Auxiliary Activitys (AA) in 48 proteins; Carbohydrate-Binding Modules (CBM) in 41 proteins

GH1
  392909
  436574
  286328
GH2
  295096
  409147
GH3
  426872
  302184
  326958
  418069
  378312
  325753
  436749
  442487
GH5
  414913
  351295
  402833
  470306
  303676
  432691
  193555
  432099
  386435
  298206
GH7
  383394
GH10
  399891
GH12
  304895
GH13
  377989
  324370
  363673
  350696
  382493
  468726
GH13+CBM20
  384391
GH13+GH133
  402612
GH13+GT5
  401127
  311923
GH15
  289757
GH15+CBM20
  359713
  350624
GH16
  297729
  312048
  149071
  296636
  422154
  444288
  142915
  305598
  436703
  378492
  382829
  310148
  309516
  384341
  31536
  288408
  248880
  353611
  286206
  304262
GH17
  422192
  445691
  377836
  410500
  377177
  300298
GH18
  311239
  428349
  471117
  378404
  409878
  432735
  317131
  379122
  310092
GH18+CBM18+GH18
  439135
GH20
  386619
  430697
  328855
GH24
  340750
GH25
  337209
GH27
  416025
  404016
GH28
  417150
  425756
  438753
  337905
  147877
  423408
  414683
GH30
  445990
GH31
  434225
  471910
  350930
  351565
  428455
  386394
  304490
GH32
  427131
GH35
  396348
  445960
GH36
  298945
GH37
  405884
GH38
  385978
GH43
  275433
  444198
  330630
  363428
GH45
  358339
  426233
GH45+CBM1
  383986
GH47
  302036
  294157
  402506
  417103
  338541
  309864
  382329
  407496
  285597
  437758
  408971
GH51
  392881
  347528
  425692
  382417
  304658
GH53
  417453
GH55
  423459
  378743
  404106
  420546
GH63
  384118
GH64
  339751
  420862
GH65+CBMnc
  167843
GH71
  393669
  401474
  391447
GH72
  324020
  402029
  385985
GH72+CBM43
  85945
GH76
  385097
  342859
  435157
  299311
  349276
  319785
  299171
GH78
  432703
  464821
GH79
  434900
  382216
GH81
  426547
  409509
GH92
  431633
  423348
  401721
  172124
  401823
  422574
GH93
  423475
GH114
  247878
  288045
GH125
  427740
  416885
GH128
  404880
  383114
  287288
  437151
GH132
  395819
GH135
  413728
GH152
  442229
GH172
  312629
GHnc
  432094
  385031
  350312
  342579
GHnc+CBM50
  356834
GT1
  337197
  423863
  381047
  356448
  332327
  420111
  386495
  430848
  409519
GT2
  77200
  436929
  386443
  351134
  422678
  357781
  359176
  113179
  428148
  328225
  387660
  384358
  311273
  401254
GT3
  304517
GT4
  400856
  408992
  379384
  390143
  422265
  425190
GT8
  448554
  381298
  293529
  320544
  136702
  253330
  249592
GT15
  299182
  292955
  295309
GT20
  297682
  378508
  340873
  345087
GT21
  306506
GT22
  350355
  419627
  427658
  286963
GT24
  306104
GT31
  420605
GT32
  391200
  398919
  364262
  288175
GT33
  426370
GT34
  446294
  403514
  311590
  269184
GT35
  378727
GT39
  384811
  386401
  429001
GT41
  401364
GT48
  400743
GT50
  303281
GT57
  151081
  423717
GT58
  181994
GT59
  357455
GT62
  391841
  306953
  291062
GT66
  333600
GT69
  304829
  294406
  437132
  381873
GT71
  385016
GT76
  413643
GT90
  330441
  438331
  310652
  324585
  385168
GTnc
  338168
  334073
  309246
  334943
  294338
  276133
  304419
  303302
  418823
  303633
  442758
  300161
  359618
  418216
  381716
  303045
  320503
PL3
  420678
PL20
  378981
CE4
  405571
CE5
  442829
CE8
  361043
  300809
CE9
  79847
  384440
CE16
  460117
  285532
AA1
  405422
  400622
  377216
  395277
  352617
  408295
  430789
  402266
  430529
  276662
  288516
  387099
  417189
  250024
  291793
AA2
  434783
  315843
  275551
  310998
AA3
  410593
  379213
  343129
  33230
  429015
  376943
  325742
  448608
  319599
  430413
  425751
  429439
  419472
  445329
  378573
AA5
  427703
  429980
AA6
  296389
AA7
  343417
AA9
  291030
  423286
  404923
AA11
  386091
  293971
  438567
  308722
  379480
AA12
  404869
CBM1+GH5
  311489
CBM12
  447559
CBM12+CBM12
  380950
  387616
CBM18
  276424
  268033
  313999
CBM18+CBM18
  288542
  311836
CBM18+CBM18+CBM18
  263156
CBM18+CBM18+CBM18+CBM18+AA5
  391941
CBM18+CBM18+GH18
  336409
  386839
  471956
CBM18+CE4+CBM18+CBM18
  414386
CBM18+GH16
  386886
CBM18+GH18
  473722
CBM21
  405957
  390866
CBM48
  441953
CBM48+GH13
  443771
CBM50
  397564
  386228
CBM50+CBM50+CBM18+GH18
  308939
CBM50+CBM50+CBM50
  386840
  351086
CBM50+CBM50+CBM50+CBM50
  446295
CBM52+CBM52
  339906
  387032
CBM63
  343010
CBM87+CE18
  319527
CBMnc
  400850